Hydrolases: acting on peptide bonds (peptidases) (EC 3.4) in the metabolic network rhea_ASPFU of Aspergillus fumigatus (strain ATCC MYA-4609 / CBS 101355 / FGSC A1100 / Af293) (Neosartorya fumigata)

- membrane dipeptidase: 2 an L-alpha-amino acid <=> an L-aminoacyl-L-amino acid + H2O [generic compartment 1]. Genes: gliJ. EC 3.4.13.19
- tryptophanyl aminopeptidase: an N-terminal L-alpha-aminoacyl-[peptide] + L-tryptophan <=> an N-terminal L-tryptophanyl-L-alpha-aminoacyl-[peptide] + H2O [generic compartment 1]. Genes: hasE or cdpNPT or fgaPT1 or ftmPT1. EC 3.4.11.17
